One subsystem of 16bestgem Fistulifera solaris, a genome-scale metabolic model of Fistulifera solaris: 6 reactions and 36 genes.

reaction | equation | compartment | EC | gene rule | PMID
protochlorophyllide reductase | 3,8-divinyl protochlorophyllide a + NADPH + H+ + hν → NADP+ + chlorophyllide a2 | cytosol | - | (FisN_4Hh343 and FisN_4Lh343) or (FisN_1Lh533 and FisN_1Hh533 and FisN_2Hh446 and FisN_2Lh446) or (FisN_2Hh446 and FisN_2Lh446) or (FisN_1Lh533 and FisN_1Hh533) | -
uroporphyrinogen decarboxylase | uroporphyrinogen-III + 4 H+ → coproporphyrinogen III + 4 CO2 | cytosol | - | (FisN_8Hh243 and FisN_8Lh243) or (FisN_16Lh066 and FisN_16Hh066) or (FisN_8Lh174 and FisN_8Hh174) or (FisN_18Lh226 and FisN_18Hh226) | -
coproporphyrinogen III oxidase | coproporphyrinogen III + dioxygen + 2 H+ → protoporphyrinogen IX + 2 CO2 + 2 H2O | cytosol | - | (FisN_41Hh008 and FisN_41Lh008) or (FisN_2Lh337 and FisN_23Hh056 and FisN_2Hh337 and FisN_23Lh056) or (FisN_41Hh008 and FisN_41Lh008 and FisN_2Lh337 and FisN_2Hh337 and FisN_23Hh056 and FisN_23Lh056) or (FisN_2Lh337 and FisN_2Hh337) or (FisN_1Lh242 and FisN_1Hh242) | -
protoporphyrinogen/coproporphyrinogen III oxidase | protoporphyrinogen IX + 3 dioxygen → protoporphyrin IX + 3 hydrogen peroxide | cytosol | - | (FisN_7Hh316 and FisN_7Lh316) or (FisN_23Hh049 and FisN_23Lh049) or (FisN_23Hh050 and FisN_23Lh050) | -
magnesium chelatase subunit D | ATP + protoporphyrin IX + Mg2+ + H2O → 3 H+ + Mg-protoporphyrin + phosphate + ADP | cytosol | - | (FisN_10Hh051 and FisN_10Lh051) or (FisN_1Hh084 and FisN_1Lh084) or (FisN_10Lh272 and FisN_10Hh272) | -
magnesium-protoporphyrin O-methyltransferase | S-adenosyl-L-methionine + Mg-protoporphyrin → S-adenosyl-L-homocysteine + magnesium-protoporphyrin IX 13-monomethyl ester | cytosol | - | FisN_7Hh133 and FisN_7Lh133 | -

Genes: FisN_7Hh316, FisN_7Lh316, FisN_23Hh049, FisN_23Lh049, FisN_23Hh050, FisN_23Lh050, FisN_4Hh343, FisN_4Lh343, FisN_1Lh533, FisN_1Hh533, FisN_2Hh446, FisN_2Lh446, FisN_7Hh133, FisN_7Lh133, FisN_41Hh008, FisN_41Lh008, FisN_2Lh337, FisN_23Hh056, FisN_2Hh337, FisN_23Lh056, FisN_1Lh242, FisN_1Hh242, FisN_10Hh051, FisN_10Lh051, FisN_1Hh084, FisN_1Lh084, FisN_10Lh272, FisN_10Hh272, FisN_8Hh243, FisN_8Lh243, FisN_16Lh066, FisN_16Hh066, FisN_8Lh174, FisN_8Hh174, FisN_18Lh226, FisN_18Hh226

Subsystem: 3,8-divinyl-chlorophyllide a biosynthesis I (aerobic, light-dependent)